L-tryptophan degradation via kynurenine pathway in Takifugu rubripes

Class: Amino-acid degradation. Proteins placed by automatic annotation (unreviewed entries).

Sub-pathway: L-kynurenine from L-tryptophan
Step 1 of 2: tryptophan 2,3-dioxygenase (EC 1.13.11.11). Genes: tdo2a (H2UT80)
  L-tryptophan + O2 = N-formyl-L-kynurenine [RHEA:24536]
Step 2 of 2: arylformamidase (EC 3.5.1.9). Genes: AFMID (A0A3B5K0R8)
  N-formyl-L-kynurenine + H2O = L-kynurenine + formate + H(+) [RHEA:13009]
